Protein modification > tyrosine sulfation
Actinidia chinensis, MapMan bin assignment (PLAZA 5.0)

Identifier: 18.6
Parent bin: Protein modification
Child terms with annotated genes: Protein modification > tyrosine sulfation > tyrosyl protein sulfotransferase (1)

Protein modification > tyrosine sulfation > tyrosyl protein sulfotransferase (1):
Actinidia03722
